Organism: Lotus japonicus
Source: MapMan bin assignment (MapMan store resource 543)

Genes assigned to this bin (2):
- lotjagi4g1v0134700
- lotjagi2g1v0353800

MapMan bin: Protein modification > phosphorylation > bifunctional protein kinase and mRNA endoribonuclease (IRE)
Identifier: 18.4.12
Parent bin: Protein modification > phosphorylation
